# RNA processing > RNA 3'-end processing > mRNA polyadenylation > Cleavage and Polyadenylation Specificity Factor (CPSF) complex > nuclease component CPSF73-II

Organism: Aegilops tauschii
Source: MapMan bin assignment (PLAZA 5.0)

Genes assigned to this bin (1):
- AET5Gv20498700

Identifier: 16.3.1.2.4
Parent bin: RNA processing > RNA 3'-end processing > mRNA polyadenylation > Cleavage and Polyadenylation Specificity Factor (CPSF) complex
